L-alanine degradation via dehydrogenase pathway in Streptomyces sviceus ATCC 29083

Class: Amino-acid degradation. Proteins placed by automatic annotation (unreviewed entries).

Sub-pathway: NH(3) and pyruvate from L-alanine
Step 1 of 1: alanine dehydrogenase (EC 1.4.1.1). Genes: SSEG_05091 (B5I0J4)
  L-alanine + NAD(+) + H2O = pyruvate + NH4(+) + NADH + H(+) [RHEA:18405]
